A KEGG organism pathway
Organism: Xenorhabdus griffiniae (Prokaryotes > Bacteria > Enterobacteria > Xenorhabdus)
Projected from a reference pathway through KEGG orthologs, so not all of it need apply to this organism.
Only part of this genome's gene assignments is listed here.

Genes
- gapA (QL128_09725): glyceraldehyde-3-phosphate dehydrogenase [K00134; EC 1.2.1.12]
- QL128_18800: inverse autotransporter beta domain-containing protein [K12790]

The pathway described above: Pathogenic Escherichia coli infection - Xenorhabdus griffiniae
KEGG pathway xgr05130
Class: Human Diseases > Infectious disease: bacterial

Enteropathogenic E. coli (EPEC) and enterohemorrhagic E. coli (EHEC) are closely related pathogenic strains of Escherichia coli. The hallmark of EPEC/EHEC infections is induction of attaching and effacing (A/E) lesions that damage intestinal epithelial cells. The capacity to form A/E lesions is encoded mainly by the locus of enterocyte effacement (LEE) pathogenicity island. Tir, Map, EspF, EspG are known LEE-encoded effector proteins secreted via the type III secretion system, which is also LEE-encoded, into the host cell. EPEC and EHEC Tir's link the extracellular bacterium to the cell cytoskeleton. Map and EspF are involved in mitochondrion membrane permeabilization. EspG interacts with tubulins and stimulates microtubule destabilization. LEE-encoded adhesin or intimin (Eae) is exported via the general secretory pathway to the periplasm, where it is inserted into the outer membrane. In addition to Tir, two potential host cell-carried intimin receptors, beta1 integrin (ITGB1) and nucleolin (NCL), have so far been identified. The distinguishing feature of EHEC is the elaboration of Shiga-like toxin (Stx). Stx cleaves ribosomal RNA, thereby disrupting protein synthesis and killing the intoxicated epithelial or endothelial cells.
